# Protein biosynthesis > translation initiation > eIF2A-eIF5B initiator tRNA carrier complex

Organism: Vanilla planifolia
Source: MapMan bin assignment (PLAZA 5.0)

Protein biosynthesis > translation initiation > eIF2A-eIF5B initiator tRNA carrier complex > Met-tRNA positioning component eIF5B (1):
- HPP92_007723

Identifier: 17.4.3
Parent bin: Protein biosynthesis > translation initiation
Child terms with annotated genes: Protein biosynthesis > translation initiation > eIF2A-eIF5B initiator tRNA carrier complex > Met-tRNA positioning component eIF5B (1)
